Pathway: Phosphotransferase system (PTS) - Megasphaera elsdenii
KEGG pathway med02060
Organism: Megasphaera elsdenii (Prokaryotes > Bacteria > other Bacillota > Megasphaera)
The steps and any description are KEGG's general ones. This genome's genes are matched to them by orthology.
Class: Environmental Information Processing > Membrane transport

Interactions and regulation (reference wiring, genes placed by orthology)
* MELS_0517 [ptsI] activates MELS_0516 [ptsH] by phosphorylation.
* MELS_0516 [ptsH] activates MELS_0702 [scrA], MELS_0876 [cmtB]/MELS_0877 [mtlA] and MELS_0335 [ptsG] by phosphorylation.
* MELS_0335 [ptsG] is linked to D-Glucose 6-phosphate (relation type not given).
* MELS_0702 [scrA] is linked to Sucrose 6-phosphate (relation type not given).
* MELS_0876 [cmtB]/MELS_0877 [mtlA] is linked to D-Mannitol 1-phosphate (relation type not given).
* MELS_0516 [ptsH] activates MELS_0515 [fruA] by phosphorylation.
* MELS_0514 [fruK] is linked to beta-D-Fructose 1,6-bisphosphate (relation type not given).
* D-Glucose/D-Glucoside is linked to MELS_0335 [ptsG] (relation type not given).
* Sucrose is linked to MELS_0702 [scrA] (relation type not given).
* Mannitol is linked to MELS_0876 [cmtB]/MELS_0877 [mtlA] (relation type not given).

Genes
* MELS_0517: phosphoenolpyruvate-protein phosphotransferase [K08483; EC 2.7.3.9]
* MELS_0516: putative phosphocarrier protein HPr [K02784]
* MELS_0335: PTS system glucose-specific EIICBA component [K20118; EC 2.7.1.199]
* MELS_0702: phosphotransferase system PTS [K02810; EC 2.7.1.211]
* MELS_0382: PTS system maltose-specific EIICB component [K02750; EC 2.7.1.208, 2.7.1.-]
* MELS_0876: putative uncharacterized protein [K02798; EC 2.7.1.197]
* MELS_0877: PTS family mannitol porter [K02800; EC 2.7.1.197]
* MELS_0515: phosphoenolpyruvate-dependent sugar phosphotransferase system [K02770; EC 2.7.1.202]
* MELS_0514: hexose kinase [K00882; EC 2.7.1.56]
